Organism: Candida maltosa Xu316. Proteins placed by automatic annotation (unreviewed entries).

Sub-pathway: N-acetyl-alpha-D-glucosamine 1-phosphate from alpha-D-glucosamine 6-phosphate (route I)
Step 1 of 2: glucosamine-phosphate N-acetyltransferase (EC 2.3.1.4). Genes: G210_3840 (M3HTV0)
  D-glucosamine 6-phosphate + acetyl-CoA = N-acetyl-D-glucosamine 6-phosphate + CoA + H(+) [RHEA:10292]
Step 2 of 2: phosphoacetylglucosamine mutase (EC 5.4.2.3). Genes: G210_4440 (M3JRH0)
  N-acetyl-alpha-D-glucosamine 1-phosphate = N-acetyl-D-glucosamine 6-phosphate [RHEA:23804]

Sub-pathway: alpha-D-glucosamine 6-phosphate from D-fructose 6-phosphate
Step 1 of 1: glutamine--fructose-6-phosphate transaminase (isomerizing) (EC 2.6.1.16). Genes: G210_4551 (M3IUW4)
  D-fructose 6-phosphate + L-glutamine = D-glucosamine 6-phosphate + L-glutamate [RHEA:13237]

Pathway: UDP-N-acetyl-alpha-D-glucosamine biosynthesis (nucleotide-sugar biosynthesis) in Candida maltosa Xu316.
